L-proline biosynthesis in Yarrowia lipolytica CLIB122

Class: Amino-acid biosynthesis. Proteins placed by automatic annotation (unreviewed entries).

Sub-pathway: L-glutamate 5-semialdehyde from L-glutamate
Step 2 of 2: glutamate-5-semialdehyde dehydrogenase (EC 1.2.1.41). Genes: YALI0_E30481g (Q6C421)
  L-glutamate 5-semialdehyde + phosphate + NADP(+) = L-glutamyl 5-phosphate + NADPH + H(+) [RHEA:19541]

Sub-pathway: L-glutamate 5-semialdehyde from L-ornithine
Step 1 of 1: ornithine aminotransferase (EC 2.6.1.13). Genes: YALI0_C04433g (Q6CD21)
  a 2-oxocarboxylate + L-ornithine = L-glutamate 5-semialdehyde + an L-alpha-amino acid [RHEA:13877]

Sub-pathway: L-proline from L-glutamate 5-semialdehyde
Step 1 of 1: pyrroline-5-carboxylate reductase (EC 1.5.1.2). Genes: YALI0_B14399g (Q6CEN0)
  L-proline + NADP(+) = (S)-1-pyrroline-5-carboxylate + NADPH + 2 H(+) [RHEA:14109]
